# Tyrosine metabolism - Streptomyces griseochromogenes
KEGG pathway sgs00350
Organism: Streptomyces griseochromogenes (Prokaryotes > Bacteria > Actinomycetota > Streptomyces)
Genes are placed on KEGG's reference pathway by orthology. The organism may not use every step.
Class: Metabolism > Amino acid metabolism

[Tyrosine degradation, tyrosine => homogentisate (module M00044, partly present)]
(1) L-Tyrosine <=> 3-(4-Hydroxyphenyl)pyruvate. L-Tyrosine + 2-Oxoglutarate <=> 3-(4-Hydroxyphenyl)pyruvate + L-Glutamate (R00734, EC 2.6.1.1, 2.6.1.9). Catalysed by aspartate aminotransferase: AVL59_02560, AVL59_04045; histidinol-phosphate aminotransferase: AVL59_36110, AVL59_32600, AVL59_37270, AVL59_28575, AVL59_46975.
(2) 3-(4-Hydroxyphenyl)pyruvate => Homogentisate. 3-(4-Hydroxyphenyl)pyruvate + Oxygen <=> Homogentisate + CO2 (R02521, EC 1.13.11.27). Catalysed by 4-hydroxyphenylpyruvate dioxygenase: AVL59_15450, AVL59_42370.
(3) Homogentisate => 4-Maleylacetoacetate. Homogentisate + Oxygen <=> 4-Maleylacetoacetate (R02519, EC 1.13.11.5). Catalysed by homogentisate 1,2-dioxygenase: AVL59_35260.
(4) 4-Maleylacetoacetate => 4-Fumarylacetoacetate. Reaction R03181. No gene is listed for this step.
(5) 4-Fumarylacetoacetate => Acetoacetate + Fumarate. Acetoacetate + Fumarate <=> 4-Fumarylacetoacetate + H2O (R01364, EC 3.7.1.2). Catalysed by fumarylacetoacetase: AVL59_03780.

[Further reactions]
* 2-Hydroxy-5-carboxymethylmuconate semialdehyde <=> 5-Carboxymethyl-2-hydroxymuconate. 2-Hydroxy-5-carboxymethylmuconate semialdehyde + NAD+ + H2O <=> 5-Carboxymethyl-2-hydroxymuconate + NADH + H+ (R04418, EC 1.2.1.60). Catalysed by 5-carboxymethyl-2-hydroxymuconic-semialdehyde dehydrogenase: AVL59_24815.
* 5-Carboxymethyl-2-hydroxymuconate <=> 5-Carboxy-2-oxohept-3-enedioate (R04379, EC 5.3.3.10). Catalysed by 5-carboxymethyl-2-hydroxymuconate isomerase: AVL59_38150.
* L-Tyrosine => 3,4-Dihydroxy-L-phenylalanine. L-Tyrosine + Oxygen <=> 3,4-Dihydroxy-L-phenylalanine + H2O (R00731, EC 1.14.18.1). Catalysed by tyrosinase: AVL59_27390, AVL59_41165.
* 5,6-Dihydroxyindole => Indole-5,6-quinone. 2 5,6-Dihydroxyindole + Oxygen <=> 2 Indole-5,6-quinone + 2 H2O (R04884, EC 1.14.18.1). Catalysed by tyrosinase: AVL59_27390, AVL59_41165.
* Tyramine => 4-Hydroxyphenylacetaldehyde. Tyramine + H2O + Oxygen <=> 4-Hydroxyphenylacetaldehyde + Ammonia + Hydrogen peroxide (R02382, EC 1.4.3.21, 1.4.3.4). Catalysed by monoamine oxidase: AVL59_17780, AVL59_27965, AVL59_19600, AVL59_01445; primary-amine oxidase: AVL59_12030.
* Maleylpyruvate <=> 3-Fumarylpyruvate (R03868, EC 5.2.1.4). Catalysed by maleylpyruvate isomerase: AVL59_36645, AVL59_41090.
* L-Tyrosine => Dopaquinone. 3,4-Dihydroxy-L-phenylalanine + L-Tyrosine + Oxygen <=> Dopaquinone + 3,4-Dihydroxy-L-phenylalanine + H2O (R02078, EC 1.14.18.1). Catalysed by tyrosinase: AVL59_27390, AVL59_41165.
* Succinate semialdehyde => Succinate. Succinate semialdehyde + NAD+ + H2O <=> Succinate + NADH + H+ (R00713, EC 1.2.1.16). Catalysed by succinate-semialdehyde dehydrogenase / glutarate-semialdehyde dehydrogenase: gabD2 (AVL59_04655), gabD2 (AVL59_31360), AVL59_31490, AVL59_39930.
* Succinate semialdehyde => Succinate. Succinate semialdehyde + NADP+ + H2O <=> Succinate + NADPH + H+ (R00714, EC 1.2.1.16, 1.2.1.79). Catalysed by succinate-semialdehyde dehydrogenase / glutarate-semialdehyde dehydrogenase: gabD2, AVL59_31490, AVL59_39930.
* Dopamine => 3,4-Dihydroxyphenylacetaldehyde. Dopamine + H2O + Oxygen <=> 3,4-Dihydroxyphenylacetaldehyde + Ammonia + Hydrogen peroxide (R04300, EC 1.4.3.21, 1.4.3.4). Catalysed by monoamine oxidase: AVL59_17780, AVL59_27965, AVL59_19600, AVL59_01445; primary-amine oxidase: AVL59_12030.
* 3-Methoxytyramine => 3-Methoxy-4-hydroxyphenylacetaldehyde. 3-Methoxytyramine + H2O + Oxygen <=> 3-Methoxy-4-hydroxyphenylacetaldehyde + Hydrogen peroxide + Ammonia (R04890, EC 1.4.3.4). Catalysed by monoamine oxidase: AVL59_17780, AVL59_27965, AVL59_19600, AVL59_01445.
* L-Noradrenaline => 3,4-Dihydroxymandelaldehyde. L-Noradrenaline + H2O + Oxygen <=> 3,4-Dihydroxymandelaldehyde + Ammonia + Hydrogen peroxide (R02532, EC 1.4.3.4). Catalysed by monoamine oxidase: AVL59_17780, AVL59_27965, AVL59_19600, AVL59_01445.
* L-Normetanephrine => 3-Methoxy-4-hydroxyphenylglycolaldehyde. L-Normetanephrine + H2O + Oxygen <=> 3-Methoxy-4-hydroxyphenylglycolaldehyde + Ammonia + Hydrogen peroxide (R04893, EC 1.4.3.4). Catalysed by monoamine oxidase: AVL59_17780, AVL59_27965, AVL59_19600, AVL59_01445.
* L-Adrenaline => 3,4-Dihydroxymandelaldehyde. L-Adrenaline + H2O + Oxygen <=> 3,4-Dihydroxymandelaldehyde + Methylamine + Hydrogen peroxide (R02919, EC 1.4.3.4). Catalysed by monoamine oxidase: AVL59_17780, AVL59_27965, AVL59_19600, AVL59_01445.
* L-Metanephrine => 3-Methoxy-4-hydroxyphenylglycolaldehyde. L-Metanephrine + H2O + Oxygen <=> 3-Methoxy-4-hydroxyphenylglycolaldehyde + Hydrogen peroxide + Methylamine (R04894, EC 1.4.3.4). Catalysed by monoamine oxidase: AVL59_17780, AVL59_27965, AVL59_19600, AVL59_01445.
* 3,4-Dihydroxyphenylethyleneglycol <=> 3,4-Dihydroxymandelaldehyde. 3,4-Dihydroxyphenylethyleneglycol + NAD+ <=> 3,4-Dihydroxymandelaldehyde + NADH + H+ (R04880, EC 1.1.1.1). Catalysed by S-(hydroxymethyl)glutathione dehydrogenase / alcohol dehydrogenase: AVL59_38570, AVL59_35220; alcohol dehydrogenase, propanol-preferring: AVL59_10665, AVL59_28615.
